# Cyanoamino acid metabolism - Streptomyces spinosirectus
KEGG pathway sspn00460
Organism: Streptomyces spinosirectus (Prokaryotes > Bacteria > Actinomycetota > Streptomyces)
Derived from the reference map by orthology, which does not show that the pathway is active here.
Class: Metabolism > Metabolism of other amino acids

## Reactions
- L-Asparagine => L-Aspartate. L-Asparagine + H2O <=> L-Aspartate + Ammonia (R00485, EC 3.5.1.1). Catalysed by L-asparaginase: LXH13_37175.
- 3-Cyano-L-alanine => gamma-Glutamyl-beta-cyanoalanine. 3-Cyano-L-alanine + L-Glutamate <=> gamma-Glutamyl-beta-cyanoalanine + H2O (R03970, EC 2.3.2.2). Catalysed by gamma-glutamyltranspeptidase / glutathione hydrolase: ggt (LXH13_31475), LXH13_31555.
- 3-Aminopropiononitrile => gamma-Glutamyl-beta-aminopropiononitrile. 3-Aminopropiononitrile + L-Glutamate <=> gamma-Glutamyl-beta-aminopropiononitrile + H2O (R03971, EC 2.3.2.2). Catalysed by gamma-glutamyltranspeptidase / glutathione hydrolase: ggt, LXH13_31555.
- Dhurrin => (S)-4-Hydroxymandelonitrile. Dhurrin + H2O <=> (S)-4-Hydroxymandelonitrile + beta-D-Glucose (R10035, EC 3.2.1.21). Catalysed by beta-glucosidase: LXH13_12915, LXH13_28740, LXH13_00905, LXH13_05975; beta-glucosidase: LXH13_13680, LXH13_15600, LXH13_32350, LXH13_33595, LXH13_01055.
- Glycine <=> L-Serine. 5,10-Methylenetetrahydrofolate + Glycine + H2O <=> Tetrahydrofolate + L-Serine (R00945, EC 2.1.2.1). Catalysed by glycine hydroxymethyltransferase: LXH13_16695, LXH13_27095, LXH13_27660, LXH13_05215.
- Prunasin => Mandelonitrile. Prunasin + H2O <=> Mandelonitrile + D-Glucose (R02558, EC 3.2.1.21). Catalysed by beta-glucosidase: LXH13_12915, LXH13_28740, LXH13_00905, LXH13_05975; beta-glucosidase: LXH13_13680, LXH13_15600, LXH13_32350, LXH13_33595, LXH13_01055.
- Amygdalin => Prunasin. Prunasin + D-Glucose <=> Amygdalin + H2O (R02985, EC 3.2.1.21). Catalysed by beta-glucosidase: LXH13_12915, LXH13_28740, LXH13_00905, LXH13_05975; beta-glucosidase: LXH13_13680, LXH13_15600, LXH13_32350, LXH13_33595, LXH13_01055.
- Lotaustralin => (2R)-2-Hydroxy-2-methylbutanenitrile. Lotaustralin + H2O <=> (2R)-2-Hydroxy-2-methylbutanenitrile + beta-D-Glucose (R10039, EC 3.2.1.21). Catalysed by beta-glucosidase: LXH13_12915, LXH13_28740, LXH13_00905, LXH13_05975; beta-glucosidase: LXH13_13680, LXH13_15600, LXH13_32350, LXH13_33595, LXH13_01055.
- Linamarin => Acetone cyanohydrin. Linamarin + H2O <=> Acetone cyanohydrin + beta-D-Glucose (R10040, EC 3.2.1.21). Catalysed by beta-glucosidase: LXH13_12915, LXH13_28740, LXH13_00905, LXH13_05975; beta-glucosidase: LXH13_13680, LXH13_15600, LXH13_32350, LXH13_33595, LXH13_01055.
